A KEGG organism pathway
Organism: Flagellimonas ulvae (Prokaryotes > Bacteria > Bacteroidota > Flagellimonas)
The steps and any description are KEGG's general ones. This genome's genes are matched to them by orthology.
Only part of this genome's gene assignments is listed here.

Genes
  groL (ACOKFD_09465): chaperonin GroEL [K04077; EC 5.6.1.7]

Name of this pathway: Integrated stress response (ISR) signaling pathway - Flagellimonas ulvae
KEGG pathway fue04156
Class: Cellular Processes > Cell growth and death
